Organism: Medicago truncatula
Source: MapMan bin assignment (PLAZA 5.0)

Plastidial/nuclear pathway (4):
Medtr2g086600, Medtr4g072020, Medtr4g110140, Medtr4g112810

Cytosolic pathway (2):
Medtr3g114870, Medtr3g114890

MapMan bin: Polyamine metabolism > putrescine biosynthesis
Identifier: 8.1
Parent bin: Polyamine metabolism
Child terms with annotated genes: Polyamine metabolism > putrescine biosynthesis > plastidial/nuclear pathway (4); Polyamine metabolism > putrescine biosynthesis > cytosolic pathway (2)
